Organism: Litorilituus lipolyticus. Proteins placed by automatic annotation (unreviewed entries).

Sub-pathway: CMP-3-deoxy-D-manno-octulosonate from 3-deoxy-D-manno-octulosonate and CTP
Step 1 of 1: 3-deoxy-manno-octulosonate cytidylyltransferase (EC 2.7.7.38). Genes: kdsB (EPA86_13075, A0A502KWG3)
  3-deoxy-alpha-D-manno-oct-2-ulosonate + CTP = CMP-3-deoxy-beta-D-manno-octulosonate + diphosphate [RHEA:23448]

Pathway: CMP-3-deoxy-D-manno-octulosonate biosynthesis (nucleotide-sugar biosynthesis) in Litorilituus lipolyticus.
